Pathway: Autophagy - animal - Leptosomus discolor (cuckoo roller)
KEGG pathway ldi04140
Organism: Leptosomus discolor (cuckoo roller) (Eukaryotes > Animals > Birds > other Telluraves)
Derived from the reference map by orthology, which does not show that the pathway is active here.
Class: Cellular Processes > Transport and catabolism

Autophagy (or macroautophagy) is a cellular catabolic pathway involving in protein degradation, organelle turnover, and non-selective breakdown of cytoplasmic components, which is evolutionarily conserved among eukaryotes and exquisitely regulated. This progress initiates with production of the autophagosome, a double-membrane intracellular structure of reticular origin that engulfs cytoplasmic contents and ultimately fuses with lysosomes for cargo degradation. Autophagy is regulated in response to extra- or intracellular stress and signals such as starvation, growth factor deprivation and ER stress. Constitutive level of autophagy plays an important role in cellular homeostasis and maintains quality control of essential cellular components.

Interactions and regulation (reference wiring, genes placed by orthology)
- Key: -> activation, -| inhibition, => induced expression, =| repressed expression, --- binding, -+- dissociation, ..> indirect effect, -/- lost interaction, ... state change.
- the complex of IGF1R + INS -> IRS1/IRS4
- the complex of IGF1R + INS -> HRAS group (HRAS, KRAS, NRAS, MRAS, RRAS2) (indirect effect)
- IRS1/IRS4 -> PIK3CB group (PIK3CB, PIK3CA, PIK3CD, PIK3R3, PIK3R1, PIK3R2)
- PIK3CB group -> Phosphatidylinositol-3,4,5-trisphosphate (phosphorylation)
- Phosphatidylinositol-3,4,5-trisphosphate -> PDPK1
- PDPK1 -> AKT3/AKT1 (phosphorylation)
- AKT3/AKT1 -| the complex of TSC2 + TSC1 (phosphorylation)
- the complex of TSC2 + TSC1 -| RHEB
- RHEB -> the complex of RPTOR + DEPTOR/104352574 [DEPTOR] + MTOR + MLST8
- the complex of RPTOR + DEPTOR/104352574 [DEPTOR] + MTOR + MLST8 -> IGBP1; RPS6KB1
- the complex of RPTOR + DEPTOR/104352574 [DEPTOR] + MTOR + MLST8 -| ULK1/ULK2; ATG13 (phosphorylation)
- RPS6KB1 -| IRS1/IRS4 (indirect effect)
- IGBP1 -> PPP2CB/PPP2CA
- PPP2CB/PPP2CA -| ULK1/ULK2 (dephosphorylation)
- ULK1/ULK2 -> ATG2B; RB1CC1; ATG13; BECN1; AMBRA1; SMCR8 (phosphorylation)
- ULK1/ULK2 -> ATG14
- ULK1/ULK2 --- ATG101
- ATG13 -> ATG9A; ATG14; VMP1
- ATG13 --- RB1CC1; ATG101
- RB1CC1 -> ATG16L1
- VMP1 -> BECN1
- BECN1 -> NRBF2; PIK3C3
- NRBF2 -> PIK3C3
- PIK3C3 -> 1-Phosphatidyl-D-myo-inositol (phosphorylation)
- ATG14 -> NRBF2
- ATG14 --- BECN1
- ATG2B --- WIPI1/WIPI2/WDR45B
- WIPI1/WIPI2/WDR45B -> ATG16L1
- AMBRA1 -> BECN1 (phosphorylation)
- AMBRA1 -> TRAF6
- TRAF6 -> ULK1/ULK2 (ubiquitination)
- HRAS group -> PDPK1 (indirect effect)
- HRAS group -> RAF1
- RAF1 -> MAP2K1/MAP2K2 (phosphorylation)
- MAP2K1/MAP2K2 -> MAPK1 (phosphorylation)
- MAPK1 -> the complex of TSC2 + TSC1 (phosphorylation)
- PTEN -| Phosphatidylinositol-3,4,5-trisphosphate (dephosphorylation)
- DEPTOR/104352574 [DEPTOR] -| MTOR
- the complex of TBK1 + TANK -> SMCR8 (phosphorylation)
- the complex of C9orf72 + WDR41 + SMCR8 -> RAB8A/RAB39B
- RAB8A/RAB39B --- GDP
- RAB8A/RAB39B --- GTP
- RAB8A/RAB39B -> SQSTM1
- RAB1A -> C9orf72
- C9orf72 --- ULK1/ULK2; ATG13; RB1CC1
- HIF1A -> DDIT4; BNIP3/104343885 [BNIP3] (indirect effect)
- BNIP3/104343885 [BNIP3] -| RHEB; the complex of BCL2 + BCL2L1
- the complex of BCL2 + BCL2L1 -| BECN1
- DDIT4 -> the complex of TSC2 + TSC1
- PRKCD -> MAPK9/MAPK8
- MAPK9/MAPK8 -| the complex of BCL2 + BCL2L1 (phosphorylation)
- RRAGD/RRAGC -> the complex of RPTOR + DEPTOR/104352574 [DEPTOR] + MTOR + MLST8
- MLST8 --- MTOR
- CAMKK2 -> PRKAA1/PRKAA2 (phosphorylation)
- PRKAA1/PRKAA2 -> the complex of TSC2 + TSC1 (phosphorylation)
- PRKAA1/PRKAA2 -| RPTOR (phosphorylation)
- RPTOR --- MTOR
- MAP3K7 -> PRKAA1/PRKAA2 (phosphorylation)
- PRKACB -| PRKAA1/PRKAA2; ULK1/ULK2; ATG13; GABARAPL1 group (GABARAPL1, GABARAPL2, MAP1LC3B, MAP1LC3A, MAP1LC3C, 104340727 [MAP1LC]) (phosphorylation)
- ITPR1 -| BECN1
- STX17 -> ATG14
- SUPT20H -> ATG9A
- SH3GLB1 -> ATG9A
- ERN1 -> MAPK9/MAPK8 (indirect effect)
- EIF2AK3 phosphorylates EIF2S1
- EIF2AK4 phosphorylates EIF2S1
- DAPK1/DAPK3/DAPK2 -> BECN1 (phosphorylation)
- HMGB1 -> BECN1
- PIK3R4 -> PIK3C3
- MTMR3/MTMR4 -| 1-Phosphatidyl-1D-myo-inositol 3-phosphate (dephosphorylation)
- 1-Phosphatidyl-1D-myo-inositol 3-phosphate -> WIPI1/WIPI2/WDR45B; ZFYVE1
- RUBCN -| PIK3C3 (indirect effect)
- MTMR14 -| 1-Phosphatidyl-1D-myo-inositol 3-phosphate (dephosphorylation)
- ATG7 -> GABARAPL1 group
- ATG16L1 --- ATG5
- RAB33B -> ATG16L1
- the complex of ATG5 + ATG16L1 -> ATG3
- the complex of ATG5 + ATG16L1 -> GABARAPL1 group (indirect effect)
- ATG3 -> GABARAPL1 group
- PRKCQ -> GABARAPL1 group (indirect effect)
- ATG4C/ATG4B/ATG4A -> GABARAPL1 group
- CFLAR -| ATG3
- Phosphatidylethanolamine --- GABARAPL1 group
- GABARAPL1 group --- SQSTM1 group (SQSTM1, NBR1, OPTN, CALCOCO2, TAX1BP1, WDFY3)
- SQSTM1 group --- UBA52/RPS27A
- STX17 --- SNAP29
- SNAP29 --- STX7
- GABARAPL1 group --- PLEKHM1; VPS11 group (VPS11, VPS18, VPS33A, VPS39, VPS41); BIRC6; GORASP1/GORASP2
- GORASP1/GORASP2 --- LAMP2/LAMP1
- VPS11 group --- RAB7A/RAB7B
- PLEKHM1 --- RAB7A/RAB7B

Genes
- INS (104339708): insulin [K04526]
- IGF1R (104352591): insulin-like growth factor 1 receptor [K05087; EC 2.7.10.1]
- IRS1 (104339929): insulin receptor substrate 1 [K16172]
- IRS4 (104354435): insulin receptor substrate 2-B-like [K07187]
- PIK3CB (104351828): phosphatidylinositol 4,5-bisphosphate 3-kinase catalytic subunit beta isoform [K00922; EC 2.7.1.153]
- PIK3CA (104352555): LOW QUALITY PROTEIN: phosphatidylinositol 4,5-bisphosphate 3-kinase catalytic subunit alpha isoform [K00922; EC 2.7.1.153]
- PIK3CD (104344139): phosphatidylinositol 4,5-bisphosphate 3-kinase catalytic subunit delta isoform [K00922; EC 2.7.1.153]
- PIK3R3 (104341169): phosphatidylinositol 3-kinase regulatory subunit gamma [K02649]
- PIK3R1 (104350040): phosphatidylinositol 3-kinase regulatory subunit alpha isoform X1 [K02649]
- PIK3R2 (104350597): phosphatidylinositol 3-kinase regulatory subunit beta [K02649]
- PDPK1 (104345816): 3-phosphoinositide-dependent protein kinase 1 [K06276; EC 2.7.11.1]
- AKT3 (104347389): RAC-gamma serine/threonine-protein kinase [K04456; EC 2.7.11.1]
- AKT1 (104354127): RAC-alpha serine/threonine-protein kinase [K04456; EC 2.7.11.1]
- PTEN (104352410): phosphatidylinositol 3,4,5-trisphosphate 3-phosphatase and dual-specificity protein phosphatase PTEN [K01110; EC 3.1.3.16, 3.1.3.48, 3.1.3.67]
- HRAS (104354294): GTPase HRas [K02833]
- KRAS (104346358): GTPase KRas isoform X1 [K07827]
- NRAS (104346001): GTPase NRas [K07828]
- MRAS (104351226): ras-related protein M-Ras [K07831]
- RRAS2 (104352204): ras-related protein R-Ras2 [K07830]
- RAF1 (104354943): RAF proto-oncogene serine/threonine-protein kinase isoform X1 [K04366; EC 2.7.11.1]
- MAP2K1 (104344158): dual specificity mitogen-activated protein kinase kinase 1-like [K04368; EC 2.7.12.2]
- MAP2K2 (104349592): dual specificity mitogen-activated protein kinase kinase 2 [K04369; EC 2.7.12.2]
- MAPK1 (104343823): LOW QUALITY PROTEIN: mitogen-activated protein kinase 1-like [K04371; EC 2.7.11.24]
- HIF1A (104341996): hypoxia-inducible factor 1-alpha [K08268]
- DDIT4 (104339932): DNA damage-inducible transcript 4 protein [K08270]
- TSC2 (104352218): LOW QUALITY PROTEIN: tuberin [K07207]
- TSC1 (104351575): LOW QUALITY PROTEIN: hamartin [K07206]
- BNIP3 (104341518): BCL2/adenovirus E1B 19 kDa protein-interacting protein 3-like [K15464]
- 104343885: LOW QUALITY PROTEIN: BCL2/adenovirus E1B 19 kDa protein-interacting protein 3-like [K15464]
- RHEB (104341288): GTP-binding protein Rheb [K07208]
- RPTOR (104344845): LOW QUALITY PROTEIN: regulatory-associated protein of mTOR-like [K07204]
- DEPTOR (104345976): DEP domain-containing mTOR-interacting protein-like [K20402]
- 104352574: DEP domain-containing mTOR-interacting protein-like [K20402]
- MTOR (104355097): LOW QUALITY PROTEIN: serine/threonine-protein kinase mTOR [K07203; EC 2.7.11.1]
- MLST8 (104340758): target of rapamycin complex subunit LST8 [K08266]
- RPS6KB1 (104349576): ribosomal protein S6 kinase beta-1 isoform X1 [K04688; EC 2.7.11.1]
- IGBP1 (104353994): immunoglobulin-binding protein 1 [K17606]
- PPP2CB (104341548): serine/threonine-protein phosphatase 2A catalytic subunit beta isoform [K04382; EC 3.1.3.16]
- PPP2CA (104344280): serine/threonine-protein phosphatase 2A catalytic subunit alpha isoform [K04382; EC 3.1.3.16]
- ULK1 (104352548): serine/threonine-protein kinase ULK1 [K21357; EC 2.7.11.1]
- ULK2 (104346860): serine/threonine-protein kinase ULK2 [K08269; EC 2.7.11.1]
- ATG13 (104349241): autophagy-related protein 13 isoform X1 [K08331]
- ATG101 (104341387): autophagy-related protein 101 [K19730]
- RB1CC1 (104340781): RB1-inducible coiled-coil protein 1 [K17589]
- ATG2B (104345427): autophagy-related protein 2 homolog B [K17906]
- WIPI1 (104346018): WD repeat domain phosphoinositide-interacting protein 1 [K17908]
- WIPI2 (104340679): WD repeat domain phosphoinositide-interacting protein 2 [K17908]
- WDR45B (104348755): WD repeat domain phosphoinositide-interacting protein 3 [K22991]
- ATG9A (104346071): LOW QUALITY PROTEIN: autophagy-related protein 9A-like [K17907]
- SUPT20H (104352580): transcription factor SPT20 homolog [K21245]
- SMCR8 (104339857): smith-Magenis syndrome chromosomal region candidate gene 8 protein [K23611]
- WDR41 (104352232): WD repeat-containing protein 41 [K23610]
- C9orf72 (104354297): protein C9orf72 homolog [K23609]
- RAB8A (104349454): ras-related protein Rab-8A [K07901]
- RAB39B (104343084): ras-related protein Rab-39B [K07925]
- SQSTM1 (104340748): sequestosome-1 isoform X1 [K14381]
- TBK1 (104340499): serine/threonine-protein kinase TBK1 [K05410; EC 2.7.11.10]
- TANK (104352144): TRAF family member-associated NF-kappa-B activator [K12650]
- RAB1A (104351710): ras-related protein Rab-1A isoform X1 [K07874]
- RRAGD (104343562): ras-related GTP-binding protein D [K16186]
- RRAGC (104350601): ras-related GTP-binding protein C [K16186]
- PRKAA1 (104352285): 5'-AMP-activated protein kinase catalytic subunit alpha-1 [K07198; EC 2.7.11.31]
- PRKAA2 (104348947): 5'-AMP-activated protein kinase catalytic subunit alpha-2 [K07198; EC 2.7.11.31]
- PRKACB (104345924): cAMP-dependent protein kinase catalytic subunit beta isoform X1 [K04345; EC 2.7.11.11]
- PRKCD (104345396): protein kinase C delta type [K06068; EC 2.7.11.13]
- MAPK9 (104351895): mitogen-activated protein kinase 9 isoform X1 [K04440; EC 2.7.11.24]
- MAPK8 (104354569): mitogen-activated protein kinase 8 [K04440; EC 2.7.11.24]
- BCL2 (104348269): apoptosis regulator Bcl-2 [K02161]
- BCL2L1 (104350966): bcl-2-like protein 1 [K04570]
- BECN1 (104347855): beclin-1 [K08334]
- NRBF2 (104341397): nuclear receptor-binding factor 2 [K21246]
- PIK3R4 (104343067): phosphoinositide 3-kinase regulatory subunit 4 [K08333; EC 2.7.11.1]
- PIK3C3 (104345116): phosphatidylinositol 3-kinase catalytic subunit type 3 [K00914; EC 2.7.1.137]
- ATG14 (104345979): beclin 1-associated autophagy-related key regulator [K17889]
- AMBRA1 (104340707): activating molecule in BECN1-regulated autophagy protein 1 [K17985]
- TRAF6 (104350177): TNF receptor-associated factor 6 [K03175; EC 2.3.2.27]
- VMP1 (104354210): vacuole membrane protein 1 [K21248]
- STX17 (104349030): syntaxin-17 [K08491]
- SH3GLB1 (104349677): endophilin-B1 [K11248]
- RUBCN (104343948): run domain Beclin-1 interacting and cysteine-rich containing protein [K19330]
- CAMKK2 (104347776): LOW QUALITY PROTEIN: calcium/calmodulin-dependent protein kinase kinase 2 [K07359; EC 2.7.11.17]
- MAP3K7 (104341150): mitogen-activated protein kinase kinase kinase 7 isoform X1 [K04427; EC 2.7.11.25]
- ERN1 (104352047): serine/threonine-protein kinase/endoribonuclease IRE1 [K08852; EC 2.7.11.1, 3.1.26.-]
- ITPR1 (104349675): LOW QUALITY PROTEIN: inositol 1,4,5-trisphosphate receptor type 1-like [K04958]
- DAPK1 (104344107): death-associated protein kinase 1 [K08803; EC 2.7.11.1]
- DAPK3 (104349581): death-associated protein kinase 3 [K08803; EC 2.7.11.1]
- DAPK2 (104345391): LOW QUALITY PROTEIN: death-associated protein kinase 3-like [K08803; EC 2.7.11.1]
- HMGB1 (104345708): high mobility group protein B1 [K10802]
- EIF2AK3 (104347286): eukaryotic translation initiation factor 2-alpha kinase 3 [K08860; EC 2.7.11.1]
- EIF2AK4 (104351367): eukaryotic translation initiation factor 2-alpha kinase 4 [K16196; EC 2.7.11.1]
- EIF2S1 (104340938): eukaryotic translation initiation factor 2 subunit 1 [K03237]
- MTMR3 (104343684): myotubularin-related protein 3 [K18082; EC 3.1.3.48, 3.1.3.64, 3.1.3.95]
- MTMR4 (104341710): myotubularin-related protein 4 [K18082; EC 3.1.3.48, 3.1.3.64, 3.1.3.95]
- MTMR14 (104347563): myotubularin-related protein 14 [K18086; EC 3.1.3.64, 3.1.3.95]
- ZFYVE1 (104348482): zinc finger FYVE domain-containing protein 1 isoform X1 [K17603]
- ATG5 (104348770): autophagy protein 5 [K08339]
- ATG16L1 (104340542): autophagy-related protein 16-1 isoform X1 [K17890]
- ATG7 (104349877): ubiquitin-like modifier-activating enzyme ATG7 [K08337]
- ATG10 (104353981): ubiquitin-like-conjugating enzyme ATG10 [K17888]
- ATG3 (104351466): ubiquitin-like-conjugating enzyme ATG3 [K08343]
- CFLAR (104346832): CASP8 and FADD-like apoptosis regulator [K04724]
- RAB33B (104349486): ras-related protein Rab-33B [K07920]
- PRKCQ (104348661): protein kinase C theta type [K18052; EC 2.7.11.13]
- GABARAPL1 (104346626): gamma-aminobutyric acid receptor-associated protein-like 1 [K08341]
- GABARAPL2 (104352866): gamma-aminobutyric acid receptor-associated protein-like 2 [K08341]
- MAP1LC3B (104351103): microtubule-associated proteins 1A/1B light chain 3B [K10435]
- MAP1LC3A (104341980): microtubule-associated proteins 1A/1B light chain 3A [K10435]
- MAP1LC3C (104343540): microtubule-associated proteins 1A/1B light chain 3C [K10435]
- 104340727: microtubule-associated proteins 1A/1B light chain 3C-like [K10435]
- ATG4C (104347506): cysteine protease ATG4C [K08342; EC 3.4.22.-]
- ATG4B (104345012): cysteine protease ATG4B [K08342; EC 3.4.22.-]
- ATG4A (104345484): cysteine protease ATG4A [K08342; EC 3.4.22.-]
- NBR1 (104354623): next to BRCA1 gene 1 protein [K17987]
- OPTN (104353248): optineurin [K19946]
- CALCOCO2 (104342271): calcium-binding and coiled-coil domain-containing protein 2 [K21348]
- TAX1BP1 (104353508): tax1-binding protein 1 isoform X1 [K21347]
- WDFY3 (104348968): WD repeat and FYVE domain-containing protein 3 [K22262]
- UBA52 (104340429): ubiquitin [K02927]
- RPS27A (104343493): ubiquitin-40S ribosomal protein S27a [K02977]
- SNAP29 (104340077): synaptosomal-associated protein 29 [K08509]
- STX7 (104341152): syntaxin-7 [K08488]
- PLEKHM1 (104348758): pleckstrin homology domain-containing family M member 1 [K23282]
- VPS11 (104342934): vacuolar protein sorting-associated protein 11 homolog [K20179]
- VPS18 (104341617): vacuolar protein sorting-associated protein 18 homolog [K20181]
- VPS33A (104340322): vacuolar protein sorting-associated protein 33A [K20182]
- VPS39 (104347578): vam6/Vps39-like protein [K20183]
- VPS41 (104351988): vacuolar protein sorting-associated protein 41 homolog isoform X1 [K20184]
- BIRC6 (104342993): baculoviral IAP repeat-containing protein 6 [K10586; EC 2.3.2.23]
- GORASP1 (104348294): Golgi reassembly-stacking protein 1 [K26797]
- GORASP2 (104340772): Golgi reassembly-stacking protein 2 [K26797]
- RAB7A (104341501): ras-related protein Rab-7a isoform X1 [K07897; EC 3.6.5.2]
- RAB7B (104348471): ras-related protein Rab-7b [K07898]
- LAMP2 (104345054): lysosome-associated membrane glycoprotein 2 [K06528]
- LAMP1 (104345442): lysosome-associated membrane glycoprotein 1 [K06528]
- CTSD (104348168): cathepsin D [K01379; EC 3.4.23.5]
- CTSL (104353918): cathepsin L1 [K01365; EC 3.4.22.15]
- CTSB (104352393): cathepsin B [K01363; EC 3.4.22.1]

Compounds on the reference map, across all species
GDP; GTP; Phosphatidylethanolamine; 1-Phosphatidyl-D-myo-inositol; 1-Phosphatidyl-1D-myo-inositol 3-phosphate; Phosphatidylinositol-3,4,5-trisphosphate

Related pathways
- MAPK signaling pathway; Protein processing in endoplasmic reticulum; Lysosome; mTOR signaling pathway; Insulin signaling pathway
